Chromatin organisation > post-translational histone modification > histone lysine methylation > JmjC group histone demethylase activities > histone demethylase (KDM3)
Magnolia biondii, MapMan bin assignment (PLAZA 5.0)

Identifier: 12.3.3.8.1
Parent bin: Chromatin organisation > post-translational histone modification > histone lysine methylation > JmjC group histone demethylase activities

Genes assigned to this bin (11):
- MBI03_g13818_MAGBIO
- MBI03_g34598_MAGBIO
- MBI03_g34599_MAGBIO
- MBI06_g44794_MAGBIO
- MBI07_g40038_MAGBIO
- MBI07_g40677_MAGBIO
- MBI09_g14907_MAGBIO
- MBI15_g00656_MAGBIO
- MBI16_g00835_MAGBIO
- MBI18_g26026_MAGBIO
- MBI19_g13123_MAGBIO
